L-arabinose degradation via L-ribulose in Halostreptopolyspora alba

Class: Carbohydrate degradation. Proteins placed by automatic annotation (unreviewed entries).

Sub-pathway: D-xylulose 5-phosphate from L-arabinose (bacterial route)
Step 2 of 3: ribulokinase (EC 2.7.1.16). Genes: araB (EFW17_06240, A0A3N0EE32)
  D-ribulose + ATP = D-ribulose 5-phosphate + ADP + H(+) [RHEA:17601]
  L-ribulose + ATP = L-ribulose 5-phosphate + ADP + H(+) [RHEA:22072]
